Exopolysaccharide biosynthesis - Shewanella eurypsychrophilus
KEGG pathway seur00543
Organism: Shewanella eurypsychrophilus (Prokaryotes > Bacteria > other Gammaproteobacteria > Shewanella)
Derived from the reference map by orthology, which does not show that the pathway is active here.
Class: Metabolism > Glycan biosynthesis and metabolism

Genes
- wecA (FM038_015620): UDP-N-acetylglucosamine--undecaprenyl-phosphate N-acetylglucosaminephosphotransferase [K02851; EC 2.7.8.33, 2.7.8.35]
- cysE (FM038_002280): serine O-acetyltransferase [K00640; EC 2.3.1.30]
- cysE (FM038_014960): serine O-acetyltransferase [K00640; EC 2.3.1.30]
